# Lipid metabolism > lipid trafficking > endoplasmic reticulum-plastid lipid transfer > phospholipid transverse translocation > ALA-ALIS flippase complex

Organism: Magnolia biondii
Source: MapMan bin assignment (PLAZA 5.0)

Lipid metabolism > lipid trafficking > endoplasmic reticulum-plastid lipid transfer > phospholipid transverse translocation > ALA-ALIS flippase complex > P4-type ATPase component ALA (20):
MBI01_g13065_MAGBIO MBI01_g20337_MAGBIO MBI03_g05805_MAGBIO MBI04_g09740_MAGBIO MBI04_g34754_MAGBIO MBI06_g11042_MAGBIO MBI08_g07886_MAGBIO MBI10_g14556_MAGBIO MBI10_g18314_MAGBIO MBI13_g13898_MAGBIO MBI15_g37780_MAGBIO MBI16_g11617_MAGBIO MBI16_g36052_MAGBIO MBI17_g05506_MAGBIO MBI17_g18371_MAGBIO MBI18_g27942_MAGBIO MBI18_g37405_MAGBIO MBI18_g41916_MAGBIO MBI19_g22483_MAGBIO MBI19_g22484_MAGBIO

Lipid metabolism > lipid trafficking > endoplasmic reticulum-plastid lipid transfer > phospholipid transverse translocation > ALA-ALIS flippase complex > regulatory component ALIS (4):
MBI02_g32906_MAGBIO, MBI02_g32910_MAGBIO, MBI02_g42528_MAGBIO, MBI18_g01505_MAGBIO

Identifier: 5.8.2.1.1
Parent bin: Lipid metabolism > lipid trafficking > endoplasmic reticulum-plastid lipid transfer > phospholipid transverse translocation
Child terms with annotated genes: Lipid metabolism > lipid trafficking > endoplasmic reticulum-plastid lipid transfer > phospholipid transverse translocation > ALA-ALIS flippase complex > P4-type ATPase component ALA (20); Lipid metabolism > lipid trafficking > endoplasmic reticulum-plastid lipid transfer > phospholipid transverse translocation > ALA-ALIS flippase complex > regulatory component ALIS (4)
